eugenol and isoeugenol biosynthesis

Organism: Oryza rufipogon
Source: OrufipogonCyc enzyme list, placed on PMN pathways by enzyme name (computationally predicted pathway/genome database)

Identifier: PWY-5859
Pathway class: Cinnamate Biosynthesis
Linked pathways: coniferyl alcohol -> phenylpropanoid biosynthesis
Evidence in the reference record: computational

Summary (from the reference record of this pathway):
Eugenol and isoeugenol are scent volatiles of the phenylpropene type that plants emit as attractants and in defense. The phenylpropenes have a phenyl ring with a propenyl side chain derived from coumaryl, coniferyl and sinapyl alcohol which precursors of the lignin biosynthetic pathway [PMID 17912370]. Eugenol has been in the forefront of the spice trade since ancient times, the food-preserving and analgesic properties of eugenol-rich clove has led discoveries of new nations and trade routes. The characteristic scent of basil plant is due to the volatile eugenol, produced by the enzyme eugenol synthase [PMID 17912370]. The antimicrobial properties of neutrophils are shown to be inhibited by eugenol [PMID 18215676]. Different plants emit them in combinations of varying amounts which imparts the distinctive aromas of flowers, in Clarkia the flowers emit an equal mixture of eugenol and isogenol giving them strong scents [PMID 18208524] and in Petunia the flowers emit more isoeugenol and small amounts of eugenol having odor similar to freshly cut herbs. The emission of these scent volatiles are diurnal in Petunia, the maximum being at midnight [PMID 17241449].

Steps:
1. coniferyl alcohol + acetyl-CoA => coniferyl acetate + coenzyme A (EC 2.3.1.224; RXN-9244)
   enzyme: coniferyl alcohol acetyltransferase, encoded by ORUFI02G13180, ORUFI01G11110, ORUFI01G11120, ORUFI11G22930, ORUFI04G26460, ORUFI07G08790, ORUFI08G03920, ORUFI06G03370, ORUFI06G03390
2. coniferyl acetate + NADPH => isoeugenol + acetate + NADP+ (EC 1.1.1.319; RXN-9246)
   no enzyme is linked to this step in the database
3. coniferyl acetate + NADPH => eugenol + acetate + NADP+ (EC 1.1.1.318; RXN-9245)
   enzyme: Eugenol synthase, encoded by ORUFI06G15680, ORUFI01G09520, ORUFI01G09540
   enzyme: eugenol synthase, encoded by ORUFI06G15710
   follows step 1

Genes (13): ORUFI02G13180, ORUFI01G11110, ORUFI01G11120, ORUFI11G22930, ORUFI04G26460, ORUFI07G08790, ORUFI08G03920, ORUFI06G03370, ORUFI06G03390, ORUFI06G15680, ORUFI06G15710, ORUFI01G09520, ORUFI01G09540
